Organism: Vaccinium macrocarpon
Source: MapMan bin assignment (PLAZA 5.0)

Genes assigned to this bin (2):
- vmacro11865
- vmacro23041

MapMan bin: Cell wall organisation > pectin > rhamnogalacturonan I > modification and degradation > glycosyltransferase (MUCI70)
Identifier: 21.3.2.2.5
Parent bin: Cell wall organisation > pectin > rhamnogalacturonan I > modification and degradation
